Non-phosphorylated Entner-Doudoroff pathway in Parasedimentitalea marina W43

Genome GCF_004006175.1 (Alphaproteobacteria); 9 of 11 orthologous groups present.

- Gdh, Glucose 1-dehydrogenase (COG1063; EC 1.1.1.47): EBB79_RS03490 (WP_238704987.1, 344 aa), EBB79_RS14065 (WP_127749474.1, 332 aa), EBB79_RS21045 (WP_202977629.1, 399 aa), EBB79_RS21240 (WP_238704962.1, 350 aa)
  (1) D-glucose + NADP(+) = D-glucono-1,5-lactone + NADPH + H(+). (2) D-glucose + NAD(+) = D-glucono-1,5-lactone + NADH + H(+)
- Gld, Glucose 1-dehydrogenase (COG2303; EC 1.1.5.9): EBB79_RS03425 (WP_127747592.1, 586 aa), EBB79_RS07190 (WP_127748268.1, 537 aa), EBB79_RS11115 (WP_127748958.1, 187 aa), EBB79_RS11130 (WP_127748960.1, 134 aa), EBB79_RS13695 (WP_127749406.1, 551 aa), EBB79_RS18060 (WP_127750220.1, 528 aa), EBB79_RS20620 (WP_127750692.1, 540 aa), EBB79_RS22505 (WP_127751287.1, 541 aa)
  a quinone + D-glucose = D-glucono-1,5-lactone + a quinol
- Gnl, Gluconolactonase (COG3386; EC 3.1.1.17): EBB79_RS05165 (WP_127747903.1, 282 aa), EBB79_RS13970 (WP_164860814.1, 246 aa), EBB79_RS14675 (WP_127749581.1, 322 aa)
  D-glucono-1,5-lactone + H2O = D-gluconate + H(+)
- GntF, Gluconate kinase (COG1070; EC 2.7.1.12): EBB79_RS03005 (WP_127747518.1, 460 aa), EBB79_RS03835 (WP_127750867.1, 484 aa), EBB79_RS22515 (WP_127751289.1, 511 aa)
  D-gluconate + ATP = 6-phospho-D-gluconate + ADP + H(+)
- Gad, Gluconate dehydratase (COG4948; EC 4.2.1.39): EBB79_RS02565 (WP_127747375.1, 412 aa), EBB79_RS07185 (WP_127748267.1, 390 aa), EBB79_RS18180 (WP_127750243.1, 321 aa), EBB79_RS24090 (WP_127751528.1, 370 aa), EBB79_RS24110 (WP_127751532.1, 429 aa)
  D-gluconate = 2-dehydro-3-deoxy-D-gluconate + H2O
- CutA, Glyceraldehyde dehydrogenase large chain (COG1529; EC 1.2.99.8): EBB79_RS02655 (WP_127747406.1, 725 aa), EBB79_RS04735 (WP_127747830.1, 916 aa), EBB79_RS06315 (WP_127748114.1, 746 aa), EBB79_RS06830 (WP_127748206.1, 787 aa), EBB79_RS10655 (WP_127748873.1, 750 aa), EBB79_RS18635 (WP_127750331.1, 805 aa)
  D-glyceraldehyde + A + H2O = (R)-glycerate + AH2 + H(+)
- CutB, Glyceraldehyde dehydrogenase medium chain (COG1319; EC 1.2.99.8): EBB79_RS04740 (WP_127747831.1, 277 aa), EBB79_RS06835 (WP_127748207.1, 261 aa), EBB79_RS10645 (WP_127748871.1, 289 aa), EBB79_RS18645 (WP_127750333.1, 284 aa)
  D-glyceraldehyde + A + H2O = (R)-glycerate + AH2 + H(+)
- CutC, Glyceraldehyde dehydrogenase small chain (COG2080; EC 1.2.99.8): EBB79_RS02650 (WP_127747404.1, 153 aa), EBB79_RS04735 (WP_127747830.1, 916 aa), EBB79_RS06320 (WP_127748115.1, 154 aa), EBB79_RS06825 (WP_127748205.1, 161 aa), EBB79_RS10650 (WP_127748872.1, 159 aa), EBB79_RS18640 (WP_127750332.1, 164 aa)
  D-glyceraldehyde + A + H2O = (R)-glycerate + AH2 + H(+)
- GckA, Glycerate 2-kinase (COG2379; EC 2.7.1.165): EBB79_RS00470 (WP_127750823.1, 419 aa)
  (R)-glycerate + ATP = (2R)-2-phosphoglycerate + ADP + H(+)
Not found in this genome: GntK (COG3265), GarK (COG1929)
